Peptidyl-diphthamide biosynthesis in Mizuhopecten yessoensis

Class: Protein modification. Proteins placed by automatic annotation (unreviewed entries).

Member: diphthine--ammonia ligase (EC 6.3.1.14). Genes: KP79_PYT10188 (A0A210Q526)
  diphthine-[translation elongation factor 2] + NH4(+) + ATP = diphthamide-[translation elongation factor 2] + AMP + diphosphate + H(+) [RHEA:19753]
Member: 2-(3-amino-3-carboxypropyl)histidine synthase (EC 2.5.1.108). Genes: KP79_PYT16470 (A0A210Q0N9)
  L-histidyl-[translation elongation factor 2] + S-adenosyl-L-methionine = 2-[(3S)-amino-3-carboxypropyl]-L-histidyl-[translation elongation factor 2] + S-methyl-5'-thioadenosine + H(+) [RHEA:36783]
Member: diphthine methyl ester synthase (EC 2.1.1.314). Genes: KP79_PYT21866 (A0A210R1M7)
  2-[(3S)-amino-3-carboxypropyl]-L-histidyl-[translation elongation factor 2] + 4 S-adenosyl-L-methionine = diphthine methyl ester-[translation elongation factor 2] + 4 S-adenosyl-L-homocysteine + 3 H(+) [RHEA:42652]
Other members. Genes: KP79_PYT08681 (A0A210PEJ6)
